Murein Biosynthesis in secondary endosymbiont of Heteropsylla cubana
Subsystem of EMBL GEMs secondary endosymbiont of Heteropsylla cubana, a genome-scale metabolic model of secondary endosymbiont of Heteropsylla cubana. It holds 7 reactions and 1 gene.
The model file names no subsystems; reactions are grouped by the subsystem or pathway that their identifiers have in BiGG, VMH, KEGG or MetaCyc, so a group may be only a fragment of its pathway.

1. Murein L,D-carboxypeptidase (murein4p3p) (periplasm) (MLDCP2Bpp), EC 3.4.17.13
   H2O + Two linked disacharide tetrapeptide and tripeptide murein units (uncrosslinked, middle of chain) → D-Alanine + Two linked disacharide tripeptide murein units (uncrosslinked, middle of chain)  (periplasm)

2. Murein polymerizing transglycosylase (MPTG)
   2 Undecaprenyl-diphospho-N-acetylmuramoyl-(N-acetylglucosamine)-L-ala-D-glu-meso-2,6-diaminopimeloyl-D-ala-D-ala [cytosol] → 2 H+ [cytosol] + 2 Undecaprenyl diphosphate [cytosol] + Two linked disacharide pentapeptide murein units (uncrosslinked, middle of chain) [periplasm]

3. Murein crosslinking transpeptidase 1A:(A2pm->D-ala) (periplasm) (MCTP1App)
   Two linked disacharide pentapeptide murein units (uncrosslinked, middle of chain) → D-Alanine + Two disacharide linked murein units, pentapeptide crosslinked tetrapeptide (A2pm->D-ala) (middle of chain)  (periplasm)
   Genes: WP_014888876.1

4. Murein L,D-carboxypeptidase (murein5px4p) (periplasm) (MLDCP1App), EC 3.4.17.13
   H2O + Two disacharide linked murein units, pentapeptide crosslinked tetrapeptide (A2pm->D-ala) (middle of chain) → D-Alanyl-D-alanine + Two disacharide linked murein units, tripeptide crosslinked tetrapeptide (A2pm->D-ala) (middle of chain)  (periplasm)

5. Murein polymerizing transglycosylase 2 (three linked units) (MPTG2)
   Undecaprenyl-diphospho-N-acetylmuramoyl-(N-acetylglucosamine)-L-ala-D-glu-meso-2,6-diaminopimeloyl-D-ala-D-ala [cytosol] + Two linked disacharide pentapeptide murein units (uncrosslinked, middle of chain) [periplasm] → H+ [cytosol] + Undecaprenyl diphosphate [cytosol] + Three linked disacharide pentapeptide murein units (uncrosslinked, middle of chain) [periplasm]

6. Murein crosslinking transpeptidase 1A:(A2pm->D-ala) (periplasm) (MCTP2App)
   Three linked disacharide pentapeptide murein units (uncrosslinked, middle of chain) → 2 D-Alanine + Three disacharide linked murein units (pentapeptide crosslinked tetrapeptide (A2pm->D-ala) tetrapeptide corsslinked tetrapeptide (A2pm->D-ala)) (middle of chain)  (periplasm)
   Genes: WP_014888876.1

7. Murein D,D-carboxypeptidase (murein5px4px4p) (periplasm) (MDDCP2pp), EC 3.4.16.4
   H2O + Three disacharide linked murein units (pentapeptide crosslinked tetrapeptide (A2pm->D-ala) tetrapeptide corsslinked tetrapeptide (A2pm->D-ala)) (middle of chain) → D-Alanine + Three disacharide linked murein units (tetrapeptide crosslinked tetrapeptide (A2pm->D-ala) & tetrapeptide corsslinked tetrapeptide (A2pm->D-ala)) (middle of chain)  (periplasm)